Organism: Asparagus officinalis
Source: MapMan bin assignment (PLAZA 5.0)

Genes assigned to this bin (1):
- evm.TU.AsparagusV1_10.125.V1.1

MapMan bin: RNA biosynthesis > organelle machinery > RNA polymerase activities > plastid-encoded RNA polymerase (PEP) complex > regulatory co-factor components > component TAC15
Identifier: 15.6.1.2.3.5
Parent bin: RNA biosynthesis > organelle machinery > RNA polymerase activities > plastid-encoded RNA polymerase (PEP) complex > regulatory co-factor components
